Enzyme classification > EC_4 lyases
Chara braunii, MapMan bin assignment (PLAZA 5.0)

Identifier: 50.4
Parent bin: Enzyme classification
Child terms with annotated genes: Enzyme classification > EC_4 lyases > EC_4.1 carbon-carbon lyase (5); Enzyme classification > EC_4 lyases > EC_4.2 carbon-oxygen lyase (18); Enzyme classification > EC_4 lyases > EC_4.3 carbon-nitrogen lyase (5); Enzyme classification > EC_4 lyases > EC_4.4 carbon-sulfur lyase (3)

Enzyme classification > EC_4 lyases > EC_4.1 carbon-carbon lyase (5):
CBR_g29370 CBR_g29373 CBR_g31765 CBR_g31771 CBR_g32629

Enzyme classification > EC_4 lyases > EC_4.2 carbon-oxygen lyase (18):
CBR_g12052, CBR_g12313, CBR_g16826, CBR_g16828, CBR_g20174, CBR_g29510, CBR_g36666, CBR_g38698, CBR_g38707, CBR_g41373, CBR_g4375, CBR_g48604, CBR_g48606, CBR_g48754, CBR_g51516, CBR_g81961, CBR_g88573, CYN

Enzyme classification > EC_4 lyases > EC_4.3 carbon-nitrogen lyase (5):
CBR_g57646, CBR_g3702, CBR_g34530, CBR_g34623, CBR_g44401

Enzyme classification > EC_4 lyases > EC_4.4 carbon-sulfur lyase (3):
CBR_g17885, CBR_g4811, CBR_g57727
